Purine and Pyrimidine Biosynthesis in Leucobacter komagatae VKM ST2845
Subsystem of EMBL GEMs Leucobacter komagatae VKM ST2845, a genome-scale metabolic model of Leucobacter komagatae VKM ST2845. It holds 20 reactions and 23 genes.
The model file names no subsystems; reactions are grouped by the subsystem or pathway that their identifiers have in BiGG, VMH, KEGG or MetaCyc, so a group may be only a fragment of its pathway.

reaction | equation | compartment | EC | gene rule | PMID
ADSS: Adenylosuccinate synthase | L-Aspartate + GTP + IMP → N6-(1,2-Dicarboxyethyl)-AMP + GDP + 2 H+ + Phosphate | cytosol | 6.3.4.4 | WP_042545230.1 | -
ADSL1r: Adenylsuccinate lyase | N6-(1,2-Dicarboxyethyl)-AMP ⇌ AMP + Fumarate | cytosol | 4.3.2.2 | WP_042545375.1 | -
ADSL2r: Adenylosuccinate lyase | (S)-2-[5-Amino-1-(5-phospho-D-ribosyl)imidazole-4-carboxamido]succinate ⇌ 5-Amino-1-(5-Phospho-D-ribosyl)imidazole-4-carboxamide + Fumarate | cytosol | 4.3.2.2 | WP_042545375.1 | -
AICART: Phosphoribosylaminoimidazolecarboxamide formyltransferase | 10-Formyltetrahydrofolate + 5-Amino-1-(5-Phospho-D-ribosyl)imidazole-4-carboxamide ⇌ 5-Formamido-1-(5-phospho-D-ribosyl)imidazole-4-carboxamide + 5,6,7,8-Tetrahydrofolate | cytosol | 2.1.2.3 | WP_042544354.1 | -
IMPC: IMP cyclohydrolase | H2O + IMP ⇌ 5-Formamido-1-(5-phospho-D-ribosyl)imidazole-4-carboxamide | cytosol | 3.5.4.10 | WP_042544354.1 | -
GARFT: Phosphoribosylglycinamide formyltransferase | 10-Formyltetrahydrofolate + N1-(5-Phospho-D-ribosyl)glycinamide ⇌ N2-Formyl-N1-(5-phospho-D-ribosyl)glycinamide + H+ + 5,6,7,8-Tetrahydrofolate | cytosol | 2.1.2.2 | WP_042544355.1 | -
PRFGS: Phosphoribosylformylglycinamidine synthase | ATP + N2-Formyl-N1-(5-phospho-D-ribosyl)glycinamide + L-Glutamine + H2O → ADP + 2-(Formamido)-N1-(5-phospho-D-ribosyl)acetamidine + L-Glutamate + H+ + Phosphate | cytosol | 6.3.5.3 | WP_042543795.1 and WP_042543804.1 | -
PRAIS: Phosphoribosylaminoimidazole synthase | ATP + 2-(Formamido)-N1-(5-phospho-D-ribosyl)acetamidine → ADP + 5-amino-1-(5-phospho-D-ribosyl)imidazole + 2 H+ + Phosphate | cytosol | 6.3.3.1 | WP_042543787.1 | -
ASPCT: Aspartate carbamoyltransferase | L-Aspartate + Carbamoyl phosphate → N-Carbamoyl-L-aspartate + H+ + Phosphate | cytosol | 2.1.3.2 | WP_042543507.1 | -
DHORTS: Dihydroorotase | (S)-Dihydroorotate + H2O ⇌ N-Carbamoyl-L-aspartate + H+ | cytosol | 3.5.2.3 | WP_042543341.1 or WP_052492611.1 | -
CTPS2: CTP synthase (glutamine) | ATP + L-Glutamine + H2O + UTP → ADP + CTP + L-Glutamate + 2 H+ + Phosphate | cytosol | 6.3.4.2 | WP_042543691.1 | -
DHORD2: Dihydoorotic acid dehydrogenase (quinone8) | (S)-Dihydroorotate + Ubiquinone-8 → Orotate + Ubiquinol-8 | cytosol | - | WP_042542925.1 | -
ORPT: Orotate phosphoribosyltransferase | Orotidine 5'-phosphate + Diphosphate ⇌ Orotate + 5-Phospho-alpha-D-ribose 1-diphosphate | cytosol | 2.4.2.10 | WP_042544261.1 | -
GLUPRT: Glutamine phosphoribosyldiphosphate amidotransferase | L-Glutamine + H2O + 5-Phospho-alpha-D-ribose 1-diphosphate → L-Glutamate + Diphosphate + 5-Phospho-beta-D-ribosylamine | cytosol | 2.4.2.14 | WP_042542451.1 or WP_042543788.1 | -
PRAGSr: Phosphoribosylglycinamide synthase | ATP + Glycine + 5-Phospho-beta-D-ribosylamine ⇌ ADP + N1-(5-Phospho-D-ribosyl)glycinamide + H+ + Phosphate | cytosol | 6.3.4.13 | WP_042543792.1 | -
DHORD5: Dihydroorotic acid (menaquinone-8) | (S)-Dihydroorotate + Menaquinone 8 → Menaquinol 8 + Orotate | cytosol | - | WP_042542925.1 | -
IMPD: IMP dehydrogenase | H2O + IMP + NAD+ → H+ + NADH + Xanthosine 5'-phosphate | cytosol | 1.1.1.205 | WP_042544344.1 or WP_042544374.1 or (WP_042543223.1 and WP_042544374.1 and WP_042544381.1) | -
GMPS2: GMP synthase | ATP + L-Glutamine + H2O + Xanthosine 5'-phosphate → AMP + L-Glutamate + GMP + 2 H+ + Diphosphate | cytosol | 6.3.5.2 | WP_042544372.1 | -
OMPDC: Orotidine-5'-phosphate decarboxylase | H+ + Orotidine 5'-phosphate → CO2 + UMP | cytosol | 4.1.1.23 | WP_084766830.1 | -
PRASCSi: Phosphoribosylaminoimidazolesuccinocarboxamide synthase | 5-amino-1-(5-phospho-D-ribosyl)imidazole-4-carboxylate + L-Aspartate + ATP → (S)-2-[5-Amino-1-(5-phospho-D-ribosyl)imidazole-4-carboxamido]succinate + ADP + H+ + Phosphate | cytosol | 6.3.2.6 | WP_084766908.1 | -